Organism: Paucilactobacillus vaccinostercus DSM 20634. Proteins placed by automatic annotation (unreviewed entries).

Sub-pathway: D-alanine from L-alanine
Step 1 of 1: alanine racemase (EC 5.1.1.1). Genes: FC26_GL001191 (A0A0R2A647)
  L-alanine = D-alanine [RHEA:20249]

Pathway: D-alanine biosynthesis (amino-acid biosynthesis) in Paucilactobacillus vaccinostercus DSM 20634.
